A KEGG organism pathway
Organism: Methylocapsa sp. D3K7 (Prokaryotes > Bacteria > Alphaproteobacteria > Methylocapsa)
Projected from a reference pathway through KEGG orthologs, so not all of it need apply to this organism.

## Reaction sequence 1 (genes listed for only part of it)
Step 1: Acetyl-CoA + Oxaloacetate <=> Citrate. Citrate + CoA <=> Acetyl-CoA + H2O + Oxaloacetate (R00351, EC 2.3.3.1). Catalysed by citrate synthase: gltA (QEV83_11985).
Step 2: Citrate <=> cis-Aconitate. Citrate <=> cis-Aconitate + H2O (R01325, EC 4.2.1.3). Catalysed by aconitate hydratase: acnA (QEV83_14025).
Step 3: cis-Aconitate <=> Isocitrate. Isocitrate <=> cis-Aconitate + H2O (R01900, EC 4.2.1.3). Catalysed by aconitate hydratase: acnA.
Step 4: Isocitrate => Glyoxylate. Isocitrate <=> Succinate + Glyoxylate (R00479, EC 4.1.3.1). Catalysed by isocitrate/methylisocitrate lyase: QEV83_10105.
Step 5: Acetyl-CoA + Glyoxylate => (S)-Malate. (S)-Malate + CoA <=> Acetyl-CoA + H2O + Glyoxylate (R00472, EC 2.3.3.9). Catalysed by malate synthase: QEV83_16755. Alternatively: L-Malyl-CoA <=> Acetyl-CoA + Glyoxylate (R00473, EC 4.1.3.24). Catalysed by malyl-CoA/(S)-citramalyl-CoA lyase: QEV83_04540. Then: L-Malyl-CoA + H2O <=> (S)-Malate + CoA (R10612). No gene is listed for this reaction.
Step 6: (S)-Malate <=> Oxaloacetate. (S)-Malate + NAD+ <=> Oxaloacetate + NADH + H+ (R00342, EC 1.1.1.37). Catalysed by malate dehydrogenase: mdh (QEV83_10045).

## Reaction sequence 2
Step 1: Propanoyl-CoA => (S)-Methylmalonyl-CoA. ATP + Propanoyl-CoA + HCO3- <=> ADP + Orthophosphate + (S)-Methylmalonyl-CoA (R01859, EC 6.4.1.3). Catalysed by propionyl-CoA carboxylase alpha subunit: QEV83_19210; propionyl-CoA carboxylase beta subunit: QEV83_19195.
Step 2: (S)-Methylmalonyl-CoA => (R)-Methylmalonyl-CoA. (R)-Methylmalonyl-CoA <=> (S)-Methylmalonyl-CoA (R02765, EC 5.1.99.1). Catalysed by methylmalonyl-CoA/ethylmalonyl-CoA epimerase: mce (QEV83_05960).
Step 3: (R)-Methylmalonyl-CoA <=> Succinyl-CoA (R00833, EC 5.4.99.2). Catalysed by methylmalonyl-CoA mutase: scpA (QEV83_13295), QEV83_13305.

## Reaction sequence 3 (genes listed for only part of it)
Step 1: Acetyl-CoA => Acetoacetyl-CoA. 2 Acetyl-CoA <=> CoA + Acetoacetyl-CoA (R00238, EC 2.3.1.9). Catalysed by acetyl-CoA C-acetyltransferase: QEV83_07640, QEV83_14750, QEV83_17270.
Step 2: Acetoacetyl-CoA => (R)-3-Hydroxybutanoyl-CoA. (R)-3-Hydroxybutanoyl-CoA + NADP+ <=> Acetoacetyl-CoA + NADPH + H+ (R01977, EC 1.1.1.36). Catalysed by acetoacetyl-CoA reductase: phbB (QEV83_08700), phbB (QEV83_11040), phbB (QEV83_14745).
Step 3: (R)-3-Hydroxybutanoyl-CoA => Crotonoyl-CoA. Reaction R03027. No gene is listed for this step.
Step 4: Crotonoyl-CoA => (2S)-Ethylmalonyl-CoA. Reaction R09291. No gene is listed for this step.
Step 5: (2S)-Ethylmalonyl-CoA <=> (2R)-Ethylmalonyl-CoA (R09979, EC 5.1.99.1). Catalysed by methylmalonyl-CoA/ethylmalonyl-CoA epimerase: mce.
Step 6: (2R)-Ethylmalonyl-CoA => (2S)-Methylsuccinyl-CoA. Reaction R09292. No gene is listed for this step.
Step 7: (2S)-Methylsuccinyl-CoA => 2-Methylfumaryl-CoA. Reaction R09293. No gene is listed for this step.
Step 8: 2-Methylfumaryl-CoA => L-erythro-3-Methylmalyl-CoA. Reaction R05076. No gene is listed for this step.
Step 9: L-erythro-3-Methylmalyl-CoA => Propanoyl-CoA + Glyoxylate. Propanoyl-CoA + Glyoxylate <=> L-erythro-3-Methylmalyl-CoA (R00934, EC 4.1.3.24). Catalysed by malyl-CoA/(S)-citramalyl-CoA lyase: QEV83_04540.
Step 10: Glyoxylate <=> L-Malyl-CoA. Reaction R00473 (QEV83_04540), as in step 5 of reaction sequence 1.
Step 11: L-Malyl-CoA => (S)-Malate. Reaction R10612. No gene is listed for this step.
Step 12: From the product of step 9: Propanoyl-CoA => (S)-Methylmalonyl-CoA. Reaction R01859 (QEV83_19210, QEV83_19195), as in step 1 of reaction sequence 2.
Step 13: (S)-Methylmalonyl-CoA => (R)-Methylmalonyl-CoA. Reaction R02765 (mce), as in step 2 of reaction sequence 2.
Step 14: (R)-Methylmalonyl-CoA => Succinyl-CoA. Reaction R00833 (scpA, QEV83_13305), as in step 3 of reaction sequence 2.

## Further reactions
- 2-Phosphoglycolate => Glycolate. 2-Phosphoglycolate + H2O <=> Glycolate + Orthophosphate (R01334, EC 3.1.3.18). Catalysed by phosphoglycolate phosphatase: QEV83_13990.
- Glycolate + Oxygen <=> Glyoxylate + Hydrogen peroxide (R00475, EC 1.1.3.15). Catalysed by glycolate dehydrogenase FAD-linked subunit: QEV83_07115; glycolate dehydrogenase FAD-binding subunit: glcE (QEV83_12190); glycolate dehydrogenase iron-sulfur subunit: glcF (QEV83_12185).
- Hydrogen peroxide => Oxygen. 2 Hydrogen peroxide <=> Oxygen + 2 H2O (R00009, EC 1.11.1.6). Catalysed by catalase: QEV83_02995, QEV83_06375.
- Glyoxylate + L-Glutamate => 2-Oxoglutarate + Glycine. Glycine + 2-Oxoglutarate <=> Glyoxylate + L-Glutamate (R00372, EC 2.6.1.44). Catalysed by alanine-glyoxylate transaminase / serine-glyoxylate transaminase / serine-pyruvate transaminase: QEV83_04565.
- Glyoxylate => Glycine. L-Alanine + Glyoxylate <=> Pyruvate + Glycine (R00369, EC 2.6.1.44). Catalysed by alanine-glyoxylate transaminase / serine-glyoxylate transaminase / serine-pyruvate transaminase: QEV83_04565.
- Glycine => L-Serine. 5,10-Methylenetetrahydrofolate + Glycine + H2O <=> Tetrahydrofolate + L-Serine (R00945, EC 2.1.2.1). Catalysed by glycine hydroxymethyltransferase: glyA (QEV83_00070).
- L-Serine + Glyoxylate <=> Hydroxypyruvate + Glycine (R00588, EC 2.6.1.45). Catalysed by alanine-glyoxylate transaminase / serine-glyoxylate transaminase / serine-pyruvate transaminase: QEV83_04565.
- Hydroxypyruvate => D-Glycerate. D-Glycerate + NAD+ <=> Hydroxypyruvate + NADH + H+ (R01388, EC 1.1.1.26, 1.1.1.29). Catalysed by glyoxylate reductase: QEV83_10020; glycerate dehydrogenase: QEV83_04570.
- Glycine => Ammonia. Glycine + Tetrahydrofolate + NAD+ <=> 5,10-Methylenetetrahydrofolate + Ammonia + CO2 + NADH + H+ (R01221, EC 1.4.1.27). Catalysed by glycine cleavage system P protein (glycine dehydrogenase) subunit 1: gcvPA (QEV83_00750); glycine cleavage system P protein (glycine dehydrogenase) subunit 2: gcvPB (QEV83_00755); dihydrolipoyl dehydrogenase: lpdA (QEV83_02320), lpdA (QEV83_10080); glycine cleavage system T protein (aminomethyltransferase): gcvT (QEV83_00740); glycine cleavage system H protein: gcvH (QEV83_00745).
- Oxalate => Formate. Oxalate <=> Formate + CO2 (R00522, EC 4.1.1.2). Catalysed by oxalate decarboxylase: QEV83_07890, QEV83_08250, QEV83_17345.
- Formate <=> CO2. Formate + NAD+ <=> H+ + CO2 + NADH (R00519, EC 1.17.1.9). Catalysed by formate dehydrogenase: QEV83_12505; formate dehydrogenase major subunit: fdhF (QEV83_05635); formate dehydrogenase iron-sulfur subunit: QEV83_05640; formate dehydrogenase subunit delta: QEV83_05625; formate dehydrogenase subunit gamma: QEV83_05645.
- (S)-Malate => L-Malyl-CoA. ATP + (S)-Malate + CoA <=> ADP + Orthophosphate + L-Malyl-CoA (R01256, EC 6.2.1.9). Catalysed by malate-CoA ligase subunit alpha: sucD (QEV83_04550); malate-CoA ligase subunit beta: QEV83_04555.
- Glycolate => Glyoxylate. Glycolate + Acceptor <=> Glyoxylate + Reduced acceptor (R00476, EC 1.1.99.14). Catalysed by glycolate dehydrogenase FAD-linked subunit: QEV83_07115; glycolate dehydrogenase FAD-binding subunit: glcE; glycolate dehydrogenase iron-sulfur subunit: glcF.
- Glycolate <=> Glyoxylate. Glycolate + NAD+ <=> Glyoxylate + NADH + H+ (R00717, EC 1.1.1.26, 1.1.1.29). Catalysed by glyoxylate reductase: QEV83_10020; glycerate dehydrogenase: QEV83_04570.
- L-Glutamate => L-Glutamine. ATP + L-Glutamate + Ammonia <=> ADP + Orthophosphate + L-Glutamine (R00253, EC 6.3.1.2). Catalysed by glutamine synthetase: QEV83_06755, glnA (QEV83_06765).
- L-Glutamine + 2-Oxoglutarate => L-Glutamate. 2 L-Glutamate + 2 Oxidized ferredoxin <=> L-Glutamine + 2-Oxoglutarate + 2 Reduced ferredoxin + 2 H+ (R00021, EC 1.4.7.1). Catalysed by glutamate synthase (ferredoxin): gltB (QEV83_15785).
- D-Glycerate => 2-Phospho-D-glycerate. D-Glycerate + ATP <=> 2-Phospho-D-glycerate + ADP (R08572, EC 2.7.1.165). Catalysed by glycerate 2-kinase: QEV83_04560.
- Acetate => Acetyl-CoA. ATP + Acetate + CoA <=> AMP + Diphosphate + Acetyl-CoA (R00235, EC 6.2.1.1). Catalysed by acetyl-CoA synthetase: acs (QEV83_12980).
- 4-Hydroxy-2-oxoglutarate <=> Pyruvate + Glyoxylate (R00470, EC 4.1.3.42). Catalysed by 2-dehydro-3-deoxyphosphogluconate aldolase / (4S)-4-hydroxy-2-oxoglutarate aldolase: eda (QEV83_00410).

## Compounds on the reference map, across all species
Oxygen; CO2; Ammonia; Pyruvate; Acetyl-CoA; L-Glutamate; 2-Oxoglutarate; Hydrogen peroxide; Acetate; Oxaloacetate; Glycine; Succinate; Glyoxylate; Formate; L-Glutamine; L-Serine; Succinyl-CoA; Propanoyl-CoA; Glycerone phosphate; Butanoyl-CoA; (S)-Malate; Citrate; Glycolate; Hydroxypyruvate; 3-Phospho-D-glycerate; Oxalate; D-Glycerate; Glycolaldehyde; Isocitrate; Oxalyl-CoA; Acetoacetyl-CoA; cis-Aconitate; meso-Tartaric acid; 2-Phospho-D-glycerate; (S)-Methylmalonyl-CoA; Formyl-CoA; Crotonoyl-CoA; Pentanoyl-CoA; (R,R)-Tartaric acid; Dihydroxyfumarate; 2-Phosphoglycolate; 4-Hydroxy-2-oxoglutarate; 2-Hydroxy-3-oxopropanoate; D-Ribulose 1,5-bisphosphate; (R)-Methylmalonyl-CoA; Ethylene glycol; Mesaconate; 3-Ethylmalate; 3-Oxalomalate; 3-Propylmalate; Formyl phosphate; 2-Hydroxy-3-oxoadipate; 2-Hydroxy-3-oxosuccinate; trans-2,3-Epoxysuccinate; (R)-3-Hydroxybutanoyl-CoA; L-threo-3-Methylaspartate; L-Malyl-CoA; L-erythro-3-Methylmalyl-CoA; 2-Methylfumaryl-CoA; N-Formylderivatives; (2S)-Ethylmalonyl-CoA; (2S)-Methylsuccinyl-CoA; (2R)-Ethylmalonyl-CoA; D-Ribulose 1-phosphate

Name of this pathway: Glyoxylate and dicarboxylate metabolism - Methylocapsa sp. D3K7
KEGG pathway medk00630
Class: Metabolism > Carbohydrate metabolism

## Modules complete in this genome
- Glyoxylate cycle (M00012)
- Propanoyl-CoA metabolism, propanoyl-CoA => succinyl-CoA (M00741)
- Glycine cleavage system (M00621)

## Related pathways
- Glycolysis / Gluconeogenesis; Citrate cycle (TCA cycle); Pentose phosphate pathway; Ascorbate and aldarate metabolism; Fatty acid degradation; Purine metabolism; Alanine, aspartate and glutamate metabolism; Glycine, serine and threonine metabolism; Pyruvate metabolism; Carbon fixation by Calvin cycle; Vitamin B6 metabolism; Nitrogen metabolism
